Organism: Zea mays
Source: MapMan bin assignment (MapMan store resource 537)

Genes assigned to this bin (4):
LOC100282679, LOC100304399, LOC103629395, LOC103637869

MapMan bin: Protein homeostasis > protein quality control > mitochondrial Hsp70 chaperone system > co-chaperone (Hsp40)
Identifier: 19.1.3.2
Parent bin: Protein homeostasis > protein quality control > mitochondrial Hsp70 chaperone system
